One subsystem of Chlorella Ohadii GEM (fayazsoleymani/c_ohadii_GEM), a genome-scale metabolic model of Chlorella ohadii: 6 reactions and 7 genes.

1. arginosuccinate synthetase;argininosuccinate synthase, EC 6.3.4.5
   L-citrulline + ATP + L-aspartate => L-arginino-succinate + H+ + AMP + diphosphate  (chloroplast)
   Genes: KAI7836328.1 or KAI7836327.1
   KEGG R01954

2. ornithine carbamoyltransferase;L-ornithine carbamoyltransferase;ornithine carbamoyltransferase, catabolic, EC 2.1.3.3
   carbamoyl phosphate + L-ornithine => H+ + phosphate + L-citrulline  (mitochondrion)
   Genes: KAI7841699.1
   KEGG R01398

3. ornithine acetyltransferase;acetylornithine acetyltransferase, EC 2.3.1.35
   L-glutamate + N-acetyl-L-ornithine => N-acetyl-L-glutamate + L-ornithine  (thylakoidPlastid)
   Genes: KAI7840233.1
   KEGG R02282

4. carbamoyl-phosphate synthetase;glutamine-dependent carbamoyl-phosphate synthase;carbamoyl-phosphate synthase (glutamine-hydrolysing);carbamoyl phosphate synthase;carbamoyl phosphate synthetase, EC 6.3.5.5
   H2O + 2 ATP + L-glutamine + hydrogencarbonate => carbamoyl phosphate + phosphate + 2 H+ + 2 ADP + L-glutamate  (cytoplasm)
   Genes: KAI7835730.1 and KAI7841584.1
   KEGG R00575

5. acetylglutamate synthase;N-acetylglutamate synthase;L-glutamate N-acetyltransferase
   L-glutamate + acetyl-CoA => H+ + CoA + N-Acetyl-L-glutamate  (mitochondrion)
   Genes: KAI7838805.1 Closed in the default model.

6. acetylglutamate synthase;N-acetylglutamate synthase;L-glutamate N-acetyltransferase_thylakoidPlastid
   L-glutamate + acetyl-CoA => H+ + CoA + N-acetyl-L-glutamate  (thylakoidPlastid)
   Genes: KAI7840233.1 Closed in the default model.

Genes: KAI7836328.1, KAI7836327.1, KAI7841699.1, KAI7840233.1, KAI7835730.1, KAI7841584.1, KAI7838805.1

Subsystem: L-arginine biosynthesis II (acetyl cycle)